Solute transport > carrier-mediated transport > MFS superfamily > DHA-1 family > phosphate transporter (PHT5)
Phyllostachys edulis, MapMan bin assignment (PLAZA 5.0)

Identifier: 24.2.2.2.3
Parent bin: Solute transport > carrier-mediated transport > MFS superfamily > DHA-1 family

Genes assigned to this bin (6):
- PH02Gene03341
- PH02Gene13036
- PH02Gene00584
- PH02Gene01924
- PH02Gene01487
- PH02Gene14463
